Synthesis and degradation of ketone bodies in unclassified Clostridiales 5 (metagenomic species pangenome msp_0319)
Subsystem of Gut microbiome atlas model msp_0319, a genome-scale metabolic model of unclassified Clostridiales 5 (metagenomic species pangenome msp_0319). It holds 3 reactions.
The model file names no subsystems; reactions are grouped by the subsystem or pathway that their identifiers have in BiGG, VMH, KEGG or MetaCyc, so a group may be only a fragment of its pathway.

1. (S)-3-Hydroxy-3-methylglutaryl-CoA acetoacetate-lyase, EC 4.1.3.4
   HMG-CoA <-> Acetyl-CoA + Acetoacetate  (cytosol)

2. Succinyl-CoA:3-oxo-acid CoA-transferase, EC 2.8.3.5
   Succinyl-CoA + Acetoacetate <-> Succinate + Acetoacetyl-CoA  (cytosol)

3. (R)-3-Hydroxybutanoate:NAD+ oxidoreductase, EC 1.1.1.30
   NAD + (R)-3-Hydroxybutanoate <-> NADH + H+ + Acetoacetate  (cytosol)